Organism: Oryza sativa Japonica Group
Source: MapMan bin assignment (MapMan store resource 541)

Genes assigned to this bin (28):
- chrun.fgenesh.mrna.20
- LOC4330746 (photosynthetic NDH subunit of lumenal location 4, chloroplastic)
- LOC4346090 (70 kDa peptidyl-prolyl isomerase)
- LOC4335556 (70 kDa peptidyl-prolyl isomerase)
- LOC4335968 (peptidyl-prolyl cis-trans isomerase FKBP53)
- LOC4329388 (70 kDa peptidyl-prolyl isomerase)
- LOC9269317 (peptidyl-prolyl cis-trans isomerase FKBP15-1)
- LOC4327507 (peptidyl-prolyl cis-trans isomerase FKBP20-1)
- LOC4333865 (peptidyl-prolyl cis-trans isomerase FKBP17-2, chloroplastic)
- LOC107276576 (peptidyl-prolyl cis-trans isomerase FKBP53)
- LOC4324328 (peptidyl-prolyl cis-trans isomerase FKBP15-1)
- LOC4346192 (peptidyl-prolyl cis-trans isomerase FKBP16-3, chloroplastic)
- LOC4327925 (peptidyl-prolyl cis-trans isomerase FKBP65)
- LOC4328636 (peptidyl-prolyl cis-trans isomerase FKBP16-1, chloroplastic)
- LOC4351491 (peptidyl-prolyl cis-trans isomerase FKBP42)
- LOC_Os07g09040
- LOC9267062 (peptidyl-prolyl cis-trans isomerase FKBP53)
- LOC4349772 (peptidyl-prolyl cis-trans isomerase FKBP42)
- LOC4341766 (peptidyl-prolyl cis-trans isomerase FKBP13, chloroplastic)
- LOC4339000 (peptidyl-prolyl cis-trans isomerase FKBP20-1)
- LOC4330800 (peptidyl-prolyl cis-trans isomerase FKBP12)
- LOC4327922 (70 kDa peptidyl-prolyl isomerase)
- LOC4332918 (peptidyl-prolyl cis-trans isomerase PASTICCINO1)
- LOC4328090 (peptidyl-prolyl cis-trans isomerase FKBP18, chloroplastic)
- LOC4346641 (peptidyl-prolyl cis-trans isomerase FKBP43)
- LOC4328431 (peptidyl-prolyl cis-trans isomerase FKBP17-1, chloroplastic)
- LOC4342342 (peptidyl-prolyl cis-trans isomerase FKBP19, chloroplastic)
- LOC4327920 (70 kDa peptidyl-prolyl isomerase)

MapMan bin: Protein modification > protein folding > protein folding catalyst (FKBP)
Identifier: 18.13.2
Parent bin: Protein modification > protein folding
